EMBL GEMs Couchioplanes caeruleus subsp caeruleus DSM 43634: genome-scale metabolic model of Couchioplanes caeruleus subsp caeruleus DSM 43634
Built automatically with CarveMe from the RefSeq genome (Machado et al. 2018, PMID 30192979).

The model has 1658 reactions, 1174 metabolites and 950 genes. Metabolites by compartment: cytosol 843, periplasm 170, extracellular space 161.
The model file names no subsystems; reactions are grouped by the subsystem or pathway that their identifiers have in BiGG, VMH, KEGG or MetaCyc, so a group may be only a fragment of its pathway.

Subsystems (reactions, genes):
- Exchange and demand reactions: 164, 0
- Cofactor and Prosthetic Group Biosynthesis: 118, 116
- Cell Envelope Biosynthesis: 110, 52
- Nucleotide Salvage Pathway: 109, 79
- Transport, Inner Membrane: 107, 66
- Alternate Carbon Metabolism: 96, 103
- Glycerophospholipid metabolism: 90, 20
- Transport: 67, 57
- Transport, Outer Membrane Porin: 62, 1
- Membrane Lipid Metabolism: 51, 31
- Arginine and proline metabolism: 41, 37
- Inorganic Ion Transport and Metabolism: 34, 25
- Transport, extracellular: 33, 19
- Methionine Metabolism: 22, 14
- Glycolysis / Gluconeogenesis: 22, 38
- Reactions with no subsystem: 22, 11
- Purine and Pyrimidine Biosynthesis: 21, 21
- Valine, leucine, and isoleucine metabolism: 20, 19
- Oxidative Phosphorylation: 20, 31
- Tyrosine, Tryptophan, and Phenylalanine Metabolism: 19, 22
- Murein Recycling: 16, 17
- Histidine metabolism: 16, 19
- Threonine and Lysine Metabolism: 14, 19
- Aromatic Compound degradation: 13, 7
- Folate Metabolism: 13, 12
- Membrane Metabolism: 12, 6
- Glycine and Serine Metabolism: 11, 15
- Murein Biosynthesis: 11, 4
- Carbohydrates and related molecules: 10, 7
- Pyruvate metabolism: 10, 13
- Vitamins and Cofactor Biosynthesis: 10, 8
- Fatty Acid Metabolism: 10, 6
- Pentose phosphate pathway: 10, 13
- Citric Acid Cycle: 9, 16
- Cysteine Metabolism: 9, 18
- Alanine and Aspartate Metabolism: 8, 13
- Amino acids and related molecules: 8, 6
- Anaplerotic Reactions: 8, 11
- Transport, Outer Membrane: 7, 1
- Aromatic Compounds Degradation, B Ketoadipate pathway: 7, 3
- Nitrogen metabolism: 7, 7
- PHAs Metabolism: 6, 1
- 4 hydroxyphenylacetate catabolism: 6, 3
- Redox Metabolism: 6, 6
- Lysine metabolism: 6, 4
- Fatty acid activation: 6, 6
- Lipids: 5, 5
- Sulfur metabolism: 5, 4
- Valine, leucine and isoleucine degradation: 5, 2
- Central Metabolism: 5, 10
- Glycine, serine and threonine metabolism: 4, 2
- Polyprenyl Metabolism: 4, 1
- TCA cycle: 4, 9
- Xylan Metabolism: 4, 2
- Glutamate metabolism: 4, 6
- Aromatic Acid Breakdown: 3, 2
- Fatty Acid Degradation: 3, 8
- Propanoate metabolism: 3, 9
- Nucleotides and nucleic acids: 3, 0
- Nucleotide Metabolism: 3, 4
- Amino Acid Metabolism: 3, 5
- Methylglyoxal Metabolism: 3, 7
- Other Amino Acid Metabolism: 3, 3
- Starch and sucrose metabolism: 3, 5
- Membrane bioenergetics: 3, 1
- Pyrimidine metabolism: 3, 2
- Fructose and mannose metabolism: 3, 1
- Phosphate and sulfur: 3, 1
- Galactose metabolism: 3, 2
- Glyoxylate and dicarboxylate metabolism: 3, 8
- Glycine, serine, alanine, and threonine metabolism: 3, 5
- Mannan Metabolism: 3, 1
- Pentose and glucuronate interconversions: 3, 2
- Glycolysis: 2, 2
- Nucleotides: 2, 3
- Purine synthesis: 2, 1
- Thiamine metabolism: 2, 1
- Glycerolipid metabolism: 2, 4
- ATP-driven transport: 2, 8
- Alternate Carbon and Nitrogen source, Amines and Polyamines Metabolism: 2, 2
- cyanophycin metabolism: 2, 2
- Folate biosynthesis: 2, 1
- Riboflavin metabolism: 2, 4
- Energy Metabolism: 2, 3
- Glucan Metabolism: 2, 3
- Calvin cycle/Pentose phosphate pathway: 2, 0
- Glutathione metabolism: 2, 2
- Putative Transporters: 2, 0
- Tyrosine metabolism: 2, 4
- Channel-type facilitator: 2, 2
- Laminarine Metabolism: 2, 3
- Sugar Metabolism: 2, 2
- NAD Metabolism: 2, 2
- Biomass and maintenance functions: 2, 3
- Gluconeogenesis: 2, 5
- Respiration: 2, 2
- Glycogen and sucrose metabolism: 2, 2
- Benzoate degradation: 1, 3
- Urea cycle and metabolism of amino groups: 1, 1
- Aminosugars metabolism: 1, 1
- Transport of unknown mechanism: 1, 0
- Coenzymes and prosthetic groups: 1, 1
- IMP Biosynthesis: 1, 3
- Ubiquinone Biosynthesis: 1, 1
- Starch metabolism: 1, 1
- Urea cycle/amino group metabolism: 1, 1
- Secondary transporters: 1, 0
- UTP/CTP de novo Synthesis: 1, 1
- Wood Ljungadhl Pathway: 1, 1
- Iron uptake and metabolism: 1, 0
- Photosynthesis: 1, 0
- Respiratory chain: 1, 2
- One carbon pool by folate: 1, 1
- Glyoxylate Metabolism: 1, 1
- Glycogen Metabolism: 1, 1
- Butanoate metabolism: 1, 3
- Inositol phosphate metabolism: 1, 2
- 1 2 Propanediol Catabolism: 1, 1
- Inositol Metabolism: 1, 1
- Nicotinate and nicotinamide metabolism: 1, 1
- Purine metabolism: 1, 2
- Other: 1, 0
- Photorespiration/Glyoxylate Degredation: 1, 0
- CoA Biosynthesis: 1, 1
- Vitamin B6 metabolism: 1, 1
- Pyridoxine Metabolism: 1, 1
- Carbon fixation: 1, 2
- Cofactor Metabolism: 1, 1
- Alanine, aspartate and glutamate metabolism: 1, 1
- Oxidoreduction of electron transfer metabolites: 1, 1
- Sulfur Cysteine and methionine metabolism: 1, 0
- Lipopolysaccharide biosynthesis: 1, 1
- Cofactor and Prosthetic Group Metabolism: 1, 3
- Tryptophan metabolism: 1, 6
- Aminosugar metabolism: 1, 2
- Aromatic Compounds Degradation, Toluene Pathway: 1, 2

Biomass reaction Biomass reaction: 0.000215957 10-Formyltetrahydrofolate + 0.497466 L-Alanine + 0.000215957 S-Adenosyl-L-methionine + 0.286451 L-Arginine + 0.233442 L-Asparagine + 0.233442 L-Aspartate + 52.4155 ATP + 0.00504062 Calcium + 0.00504062 Chloride + 0.000557809 Coenzyme A + 9.68419e-05 Co2+ + 0.129292 CTP + 0.000686609 Cu2+ + 0.0886878 L-Cysteine + 0.0253397 DATP + 0.0261638 DCTP + 0.0261638 DGTP + 0.0253397 DTTP + 0.000215957 Flavin adenine dinucleotide oxidized + 0.00650293 Fe2+ + 0.00756142 Fe3+ + 0.254849 L-Glutamine + 0.254849 L-Glutamate + 0.59329 Glycine + 0.208303 GTP + 47.0666 H2O + 0.0917461 L-Histidine + 0.281354 L-Isoleucine + 0.189029 Potassium + 0.436303 L-Leucine + 0.332324 L-Lysine + 0.148832 L-Methionine + 0.00840103 Magnesium + 0.000215957 5,10-Methylenetetrahydrofolate + 0.000669178 Mn2+ + 9.68419e-05 Menaquinol 8 + 0.00177318 Nicotinamide adenine dinucleotide + 0.000432883 Nicotinamide adenine dinucleotide phosphate + 0.179414 L-Phenylalanine + 0.214074 L-Proline + 0.000215957 Pyridoxal 5'-phosphate + 0.000215957 Riboflavin + 0.208977 L-Serine + 0.004201 Sulfate + 0.000215957 5,6,7,8-Tetrahydrofolate + 0.000215957 Thiamine diphosphate + 0.245675 L-Threonine + 0.0550478 L-Tryptophan + 0.133541 L-Tyrosine + 0.0968419 Undecaprenyl-diphospho-N-acetylmuramoyl-(N-acetylglucosamine)-L-ala-D-glu-meso-2,6-diaminopimeloyl-D-ala-D-ala + 0.139553 UTP + 0.409798 L-Valine + 0.000330231 Zinc => 52.2462 ADP + 52.2462 H+ + 52.242 Phosphate + 0.749462 Diphosphate